Phytohormone action > brassinosteroid > perception and signal transduction > receptor complex > co-receptor protein kinase (BAK/SERK)
Gossypium hirsutum, MapMan bin assignment (PLAZA 5.0)

Identifier: 11.3.2.1.2
Parent bin: Phytohormone action > brassinosteroid > perception and signal transduction > receptor complex

Genes assigned to this bin (12):
- Gohir.A03G171900
- Gohir.A04G112500
- Gohir.A04G112600
- Gohir.A06G109300
- Gohir.A13G065900
- Gohir.D02G195200
- Gohir.D04G153700
- Gohir.D04G153800
- Gohir.D06G113500
- Gohir.D13G055600
- Gohir.D13G055800
- Gohir.D13G055900
